Organism: Marinomonas alcarazii. Proteins placed by automatic annotation (unreviewed entries).

Sub-pathway: glutathione from L-cysteine and L-glutamate
Step 1 of 2: glutamate--cysteine ligase (EC 6.3.2.2). Genes: gshA (DFP75_10794, A0A318V7J7)
  L-cysteine + L-glutamate + ATP = gamma-L-glutamyl-L-cysteine + ADP + phosphate + H(+) [RHEA:13285]
Step 2 of 2: glutathione synthase (EC 6.3.2.3). Genes: gshB (DFP75_11020, A0A318V4K6)
  gamma-L-glutamyl-L-cysteine + glycine + ATP = glutathione + ADP + phosphate + H(+) [RHEA:13557]

Pathway: glutathione biosynthesis (sulfur metabolism) in Marinomonas alcarazii.
